Pentose phosphate pathway in Niastella vici

Class: Carbohydrate degradation. Proteins placed by automatic annotation (unreviewed entries).

Sub-pathway: D-ribose 5-phosphate from D-ribulose 5-phosphate (non-oxidative stage)
Step 1 of 1: ribose-5-phosphate isomerase (EC 5.3.1.6). Genes: rpiA (A3860_20540, A0A1V9G1A4)
  aldehydo-D-ribose 5-phosphate = D-ribulose 5-phosphate [RHEA:14657]

Sub-pathway: D-glyceraldehyde 3-phosphate and beta-D-fructose 6-phosphate from D-ribose 5-phosphate and D-xylulose 5-phosphate (non-oxidative stage)
Step 2 of 3: transaldolase (EC 2.2.1.2). Genes: tal (A3860_21895, A0A1V9G0V1)
  D-sedoheptulose 7-phosphate + D-glyceraldehyde 3-phosphate = D-erythrose 4-phosphate + beta-D-fructose 6-phosphate [RHEA:17053]

Sub-pathway: D-ribulose 5-phosphate from D-glucose 6-phosphate (oxidative stage)
Step 1 of 3: glucose-6-phosphate dehydrogenase (NADP(+)) (EC 1.1.1.49); glucose-6-phosphate dehydrogenase [NAD(P)(+)] (EC 1.1.1.363). Genes: zwf (A3860_01875, A0A1V9G936)
  D-glucose 6-phosphate + NADP(+) = 6-phospho-D-glucono-1,5-lactone + NADPH + H(+) [RHEA:15841]
Step 2 of 3: 6-phosphogluconolactonase (EC 3.1.1.31). Genes: pgl (A3860_01880, A0A1V9G9B5)
  6-phospho-D-glucono-1,5-lactone + H2O = 6-phospho-D-gluconate + H(+) [RHEA:12556]
Step 3 of 3: phosphogluconate dehydrogenase (NADP(+)-dependent, decarboxylating) (EC 1.1.1.44). Genes: A3860_01870 (A0A1V9G967)
  6-phospho-D-gluconate + NADP(+) = D-ribulose 5-phosphate + CO2 + NADPH [RHEA:10116]
